AMP biosynthesis via salvage pathway in Oxynema aestuarii AP17

Class: Purine metabolism. Proteins placed by automatic annotation (unreviewed entries).

Sub-pathway: AMP from ADP
Step 1 of 1: adenylate kinase (EC 2.7.4.3). Genes: adk (HCG48_06005, A0A6H1TUT0), adk (HCG48_17825, A0A6H1U2E4)
  AMP + ATP = 2 ADP [RHEA:12973]

Sub-pathway: AMP from adenine
Step 1 of 1: adenine phosphoribosyltransferase (EC 2.4.2.7). Genes: apt (HCG48_23890, A0A6H1U3N3)
  AMP + diphosphate = 5-phospho-alpha-D-ribose 1-diphosphate + adenine [RHEA:16609]
